L-arabinose degradation via L-ribulose in Salmonella enterica subsp. enterica serovar Poona

Class: Carbohydrate degradation. Proteins placed by automatic annotation (unreviewed entries).

Sub-pathway: D-xylulose 5-phosphate from L-arabinose (bacterial route)
Step 3 of 3: L-ribulose-5-phosphate 4-epimerase (EC 5.1.3.4). Genes: araD (C9F07_11715, A0A4Z0N8N1)
  L-ribulose 5-phosphate = D-xylulose 5-phosphate [RHEA:22368]
